Monobactam biosynthesis - Corynebacterium doosanense
KEGG pathway cdo00261
Organism: Corynebacterium doosanense (Prokaryotes > Bacteria > Actinomycetota > Corynebacterium)
Genes are placed on KEGG's reference pathway by orthology. The organism may not use every step.
Class: Metabolism > Biosynthesis of other secondary metabolites

Monobactams are beta-lactam antibiotics containing a monocyclic beta-lactam nucleus, which is structurally different from penicillin and cephalosporin core structures with another fused ring. This diagram shows biosynthesis of nocardicin A, a naturally occurring monobactam, via the pentapeptide formed by condensation of L-4-hydroxyphenylglycine (L-pHPG), L-arginine and L-serine. Other naturally occurring monobactams are also shown but the biosynthetic pathway is not yet fully characterized. Sulfazecin and other 3-aminomonobactamic acid derivatives are derived from serine or threonine, and tabtoxinine-beta-lactam is a phytotoxin. Aztreonam, a synthetic monobactam originally isolated as SQ 26,180 from Chromobacterium violaceum, is the first clinically used monobactam.

## Reactions
- L-Aspartate => 4-Phospho-L-aspartate. ATP + L-Aspartate <=> ADP + 4-Phospho-L-aspartate (R00480, EC 2.7.2.4). Catalysed by aspartate kinase: CDOO_01535.
- Sulfate => Adenylyl sulfate. ATP + Sulfate <=> Diphosphate + Adenylyl sulfate (R00529, EC 2.7.7.4). Catalysed by sulfate adenylyltransferase subunit 1: CDOO_12320; sulfate adenylyltransferase subunit 2: CDOO_12325.
- Pyruvate + L-Aspartate 4-semialdehyde => (2S,4S)-4-Hydroxy-2,3,4,5-tetrahydrodipicolinate. L-Aspartate 4-semialdehyde + Pyruvate <=> (2S,4S)-4-Hydroxy-2,3,4,5-tetrahydrodipicolinate + H2O (R10147, EC 4.3.3.7). Catalysed by 4-hydroxy-tetrahydrodipicolinate synthase: CDOO_08635.
- (2S,4S)-4-Hydroxy-2,3,4,5-tetrahydrodipicolinate => 2,3,4,5-Tetrahydrodipicolinate. 2,3,4,5-Tetrahydrodipicolinate + NAD+ + H2O <=> (2S,4S)-4-Hydroxy-2,3,4,5-tetrahydrodipicolinate + NADH + H+ (R04198, EC 1.17.1.8). Catalysed by 4-hydroxy-tetrahydrodipicolinate reductase: CDOO_08645.
- (2S,4S)-4-Hydroxy-2,3,4,5-tetrahydrodipicolinate => 2,3,4,5-Tetrahydrodipicolinate. 2,3,4,5-Tetrahydrodipicolinate + NADP+ + H2O <=> (2S,4S)-4-Hydroxy-2,3,4,5-tetrahydrodipicolinate + NADPH + H+ (R04199, EC 1.17.1.8). Catalysed by 4-hydroxy-tetrahydrodipicolinate reductase: CDOO_08645.

## Other genes on the map
- CDOO_01540: aspartate-semialdehyde dehydrogenase [K00133; EC 1.2.1.11]
